# Coenzyme metabolism > lipoic acid biosynthesis

Organism: Chara braunii
Source: MapMan bin assignment (PLAZA 5.0)

Coenzyme metabolism > lipoic acid biosynthesis > lipoate synthase (1):
CBR_g10962

Coenzyme metabolism > lipoic acid biosynthesis > lipoyltransferase (2):
CBR_g38019, CBR_g18683

Identifier: 7.15
Parent bin: Coenzyme metabolism
Child terms with annotated genes: Coenzyme metabolism > lipoic acid biosynthesis > lipoate synthase (1); Coenzyme metabolism > lipoic acid biosynthesis > lipoyltransferase (2)
